EMBL GEMs Fabibacter pacificus CGMCC 1 12402: Transport, Outer Membrane
Organism: Fabibacter pacificus CGMCC 1 12402
16 reactions and 7 genes.
The model file names no subsystems; reactions are grouped by the subsystem or pathway that their identifiers have in BiGG, VMH, KEGG or MetaCyc, so a group may be only a fragment of its pathway.

- 3-Methylbutanoic acid [extracellular space] <-> 3-Methylbutanoic acid [periplasm]. 3-methylbutanoic acid transport via diffusion (extracellular to periplasm), encoded by BMW98_RS09885 or BMW98_RS11840.
- Arsenate [extracellular space] <-> Arsenate [periplasm]. Arsenate transporter (extracellular to periplasm), encoded by BMW98_RS09885 or BMW98_RS11840.
- Benzaldehyde [periplasm] <-> Benzaldehyde [extracellular space]. Benzaldehyde transport via diffusion (Extra-organism to periplasm), encoded by BMW98_RS09885 or BMW98_RS11840.
- Choline sulfate [extracellular space] <-> Choline sulfate [periplasm]. CHOLS LPAREN ex RPAREN, encoded by cysM.
- Fe-enterobactin [extracellular space] + H+ [periplasm] -> H+ [cytosol] + Fe-enterobactin [periplasm]. Fe-enterobactin transport via ton system (extracellular), no gene assigned.
- Guanine [extracellular space] <-> Guanine [periplasm]. Guanine transport via diffusion (extracellular to periplasm), encoded by BMW98_RS09885 or BMW98_RS11840.
- KDO(2)-lipid IV(A) [periplasm] -> KDO(2)-lipid IV(A) [extracellular space]. KDO(2)-lipid IV A transport via vector (periplasm to extracellular), no gene assigned.
- Oxalate [extracellular space] <-> Oxalate [periplasm]. Oxalate:Formate antiporter (extracellular to periplasm), encoded by BMW98_RS09885 or BMW98_RS11840.
- Protoheme [periplasm] -> Protoheme [extracellular space]. Protoheme transport irreversible out via diffusion (periplasm to extracellular), no gene assigned.
- H+ [periplasm] + Salmochelin-S4-Fe-III [extracellular space] -> H+ [cytosol] + Salmochelin-S4-Fe-III [periplasm]. Salmochelin S4 Fe III transport via ton system extracellular, no gene assigned.
- Toluene [extracellular space] <-> Toluene [periplasm]. Toluene  outer membrane porin transport, encoded by BMW98_RS09885 or BMW98_RS11840.
- Vanillin [extracellular space] <-> Vanillin [periplasm]. Vanillin transport via diffusion  extracellular to periplasm, no gene assigned.
- Novobiocin [extracellular space] <-> Novobiocin [periplasm]. Novobiocin transport via diffusion (extracellular to periplasm), spontaneous (no gene).
- H+ [periplasm] + Novobiocin [periplasm] -> H+ [cytosol] + Novobiocin [extracellular space]. Novobiocin transport via TolC system, encoded by (BMW98_RS01210 and BMW98_RS16055 and BMW98_RS16060) or (BMW98_RS16050 and BMW98_RS16055 and BMW98_RS16060).
- Rifampin [extracellular space] <-> Rifampin [periplasm]. Rifampin transport via diffusion (extracellular to periplasm), spontaneous (no gene).
- H+ [periplasm] + Rifampin [periplasm] -> H+ [cytosol] + Rifampin [extracellular space]. Rifampin transport via TolC system, encoded by (BMW98_RS01210 and BMW98_RS16055 and BMW98_RS16060) or (BMW98_RS16050 and BMW98_RS16055 and BMW98_RS16060).